Glycine biosynthesis in Neolewinella aurantiaca

Class: Amino-acid biosynthesis. Proteins placed by automatic annotation (unreviewed entries).

Sub-pathway: glycine from L-serine
Step 1 of 1: glycine hydroxymethyltransferase (EC 2.1.2.1). Genes: glyA (FUA23_05585, A0A5C7FZ67)
  (6R)-5,10-methylene-5,6,7,8-tetrahydrofolate + glycine + H2O = (6S)-5,6,7,8-tetrahydrofolate + L-serine [RHEA:15481]
